One subsystem of Path2Models BMID000000140253, a genome-scale metabolic model of Rahnella sp. (strain Y9602): 1 reaction and 1 gene.
The model assigns no subsystems; reactions are grouped by the KEGG pathway of their KEGG reaction, so a group may be only a fragment of its pathway. Arrows are two-way because the pipeline did not curate directions.

reaction | equation | compartment | EC | gene rule | PMID
dTDPglucose 4,6-hydro-lyase | H2O + dTDP-4-dehydro-6-deoxy-alpha-D-glucose <=> dTDP-alpha-D-glucose | intracellular | 4.2.1.46 | Rahaq_1749 | -

Subsystem: Biosynthesis of vancomycin group antibiotics